AGORA2 Geobacillus stearothermophilus ATCC 7953: Inositol phosphate metabolism
Organism: Geobacillus stearothermophilus ATCC 7953
4 reactions and 2 genes.
Reactions are grouped by the subsystem they have in other AGORA2 strains.

1. Myo-Inositol 1-Phosphatase (MI1PP), EC 3.1.3.25
   H2O + 1D-myo-inositol 1-phosphate(2-) => myo-inositol + phosphate  (cytoplasm)
   Genes: g.241233.CDS.2831

2. inositol 2 dehydrogenase (INS2D), EC 1.1.1.18
   myo-inositol + NAD+ => 2-Inosose + H+ + NADH  (cytoplasm)
   Genes: g.241233.CDS.2408

3. Myo-Inositol 3-Phosphatase (MI3PP), EC 3.1.3.25
   H2O + 1D-myo-inositol 3-phosphate(2-) => myo-inositol + phosphate  (cytoplasm)
   Genes: g.241233.CDS.2831

4. Myo-Inositol 4-Phosphatase (MI4PP), EC 3.1.3.25
   H2O + 1D-myo-inositol 4-phosphate(2-) => myo-inositol + phosphate  (cytoplasm)
   Genes: g.241233.CDS.2831